Propanoyl-CoA degradation in Aquimixticola soesokkakensis

Class: Metabolic intermediate metabolism. Proteins placed by automatic annotation (unreviewed entries).

Sub-pathway: succinyl-CoA from propanoyl-CoA
Step 1 of 3: propionyl-CoA carboxylase (EC 6.4.1.3). Genes: accA1 (AQS8620_02113, A0A1Y5SWA8)
  propanoyl-CoA + hydrogencarbonate + ATP = (S)-methylmalonyl-CoA + ADP + phosphate + H(+) [RHEA:23720]
